Heme O biosynthesis in Marinobacter litoralis

Class: Porphyrin-containing compound metabolism. Proteins placed by automatic annotation (unreviewed entries).

Sub-pathway: heme O from protoheme
Step 1 of 1: heme o synthase (EC 2.5.1.141). Genes: ctaB (DOQ08_02313, A0A3M2RCK2)
  heme b + (2E,6E)-farnesyl diphosphate + H2O = Fe(II)-heme o + diphosphate [RHEA:28070]
